A KEGG organism pathway
Organism: Actinobacillus genomosp. 1 (Prokaryotes > Bacteria > other Gammaproteobacteria > Actinobacillus)
Projected from a reference pathway through KEGG orthologs, so not all of it need apply to this organism.

Genes:
wecA (NYR63_08370): UDP-N-acetylglucosamine--undecaprenyl-phosphate N-acetylglucosaminephosphotransferase [K02851; EC 2.7.8.33, 2.7.8.35]
rffM (NYR63_08315): lipopolysaccharide N-acetylmannosaminouronosyltransferase [K02852; EC 2.4.1.180]
NYR63_08325: TDP-N-acetylfucosamine:lipid II N-acetylfucosaminyltransferase [K12582; EC 2.4.1.325]
pgaC (NYR63_10635): poly-beta-1,6-N-acetyl-D-glucosamine synthase [K11936; EC 2.4.1.-]
cysE (NYR63_07800): serine O-acetyltransferase [K00640; EC 2.3.1.30]

Name of this pathway: Exopolysaccharide biosynthesis - Actinobacillus genomosp. 1
KEGG pathway agp00543
Class: Metabolism > Glycan biosynthesis and metabolism
